Glycerophospholipid metabolism in Tepidiphilus thermophilus JCM 19170
Subsystem of EMBL GEMs Tepidiphilus thermophilus JCM 19170, a genome-scale metabolic model of Tepidiphilus thermophilus JCM 19170. It holds 146 reactions and 15 genes.
The model file names no subsystems; reactions are grouped by the subsystem or pathway that their identifiers have in BiGG, VMH, KEGG or MetaCyc, so a group may be only a fragment of its pathway.

reaction | equation | compartment | EC | gene rule | PMID
2AGPEAT140: 2-acyl-glycerophospho-ethanolamine acyltransferase (n-C14:0) | 2-Acyl-sn-glycero-3-phosphoethanolamine (n-C14:0) + ATP + Tetradecanoate (n-C14:0) -> AMP + Phosphatidylethanolamine (ditetradecanoyl, n-C14:0) + Diphosphate | cytosol | - | WP_055423083.1 | -
2AGPEAT160: 2-acyl-glycerophospho-ethanolamine acyltransferase (n-C16:0) | 2-Acyl-sn-glycero-3-phosphoethanolamine (n-C16:0) + ATP + Hexadecanoate (n-C16:0) -> AMP + Phosphatidylethanolamine (dihexadecanoyl, n-C16:0) + Diphosphate | cytosol | 2.3.1.40 | WP_055423083.1 | -
2AGPEAT161: 2-acyl-glycerophospho-ethanolamine acyltransferase (n-C16:1) | 2-Acyl-sn-glycero-3-phosphoethanolamine (n-C16:1) + ATP + Hexadecenoate (n-C16:1) -> AMP + Phosphatidylethanolamine (dihexadec-9enoyl, n-C16:1) + Diphosphate | cytosol | - | WP_055423083.1 | -
2AGPEAT180: 2-acyl-glycerophospho-ethanolamine acyltransferase (n-C18:0) | 2-Acyl-sn-glycero-3-phosphoethanolamine (n-C18:0) + ATP + Octadecanoate (n-C18:0) -> AMP + Phosphatidylethanolamine (dioctadecanoyl, n-C18:0) + Diphosphate | cytosol | 2.3.1.40 | WP_055423083.1 | -
2AGPGAT140: 2-acyl-glycerophospho-glycerol acyltransferase (n-C14:0) | 2-Acyl-sn-glycero-3-phosphoglycerol (n-C14:0) + ATP + Tetradecanoate (n-C14:0) -> AMP + Phosphatidylglycerol (ditetradecanoyl, n-C14:0) + Diphosphate | cytosol | - | WP_055423083.1 | -
2AGPGAT160: 2-acyl-glycerophospho-glycerol acyltransferase (n-C16:0) | 2-Acyl-sn-glycero-3-phosphoglycerol (n-C16:0) + ATP + Hexadecanoate (n-C16:0) -> AMP + Phosphatidylglycerol (dihexadecanoyl, n-C16:0) + Diphosphate | cytosol | - | WP_055423083.1 | -
2AGPGAT161: 2-acyl-glycerophospho-glycerol acyltransferase (n-C16:1) | 2-Acyl-sn-glycero-3-phosphoglycerol (n-C16:1) + ATP + Hexadecenoate (n-C16:1) -> AMP + Phosphatidylglycerol (dihexadec-9-enoyl, n-C16:1) + Diphosphate | cytosol | - | WP_055423083.1 | -
2AGPGAT180: 2-acyl-glycerophospho-glycerol acyltransferase (n-C18:0) | 2-Acyl-sn-glycero-3-phosphoglycerol (n-C18:0) + ATP + Octadecanoate (n-C18:0) -> AMP + Phosphatidylglycerol (dioctadecanoyl, n-C18:0) + Diphosphate | cytosol | - | WP_055423083.1 | -
ACPPAT120: Acyl-(acyl carrier protein):phosphate acyltransferase (C12:0) | Dodecanoyl-ACP (n-C12:0ACP) + H+ + Phosphate -> Acyl carrier protein + Dodecanoly-phosphate (n-C12:0) | cytosol | - | WP_055424164.1 or (WP_055424164.1 and WP_055424167.1) | -
APG3PAT120: Acyl-phosphate:glycerol-3-phosphate acyltransferase (C12:0) | Dodecanoly-phosphate (n-C12:0) + Glycerol 3-phosphate -> 1-dodecanoyl-sn-glycerol 3-phosphate + H+ + Phosphate | cytosol | - | WP_055424020.1 | -
AGPAT120: 1-tetradecanoyl-sn-glycerol 3-phosphate O-acyltransferase (n-C12:0) | 1-dodecanoyl-sn-glycerol 3-phosphate + Dodecanoyl-ACP (n-C12:0ACP) -> Acyl carrier protein + 1,2-didodecanoyl-sn-glycerol 3-phosphate | cytosol | 2.3.1.51 | WP_055422604.1 or WP_055422959.1 | -
DASYN120: CDP-diacylglycerol synthetase (n-C12:0) | CTP + H+ + 1,2-didodecanoyl-sn-glycerol 3-phosphate -> CDP-1,2-didodecanoylglycerol + Diphosphate | cytosol | 2.7.7.41 | WP_055423710.1 | -
PGSA120: Phosphatidylglycerol synthase (n-C12:0) | CDP-1,2-didodecanoylglycerol + Glycerol 3-phosphate -> CMP + H+ + Phosphatidylglycerophosphate (didodecanoyl, n-C12:0) | cytosol | 2.7.8.5 | WP_055424182.1 | -
PGPP120: Phosphatidylglycerol phosphate phosphatase (n-C14:0) | H2O + Phosphatidylglycerophosphate (didodecanoyl, n-C12:0) -> Phosphatidylglycerol (didodecanoyl, n-C12:0) + Phosphate | cytosol | 3.1.3.27 | WP_055423907.1 | -
PSSA120: Phosphatidylserine syntase (n-C12:0) | CDP-1,2-didodecanoylglycerol + L-Serine -> CMP + H+ + Phosphatidylserine (didodecanoyl, n-C12:0) | cytosol | 2.7.8.8 | WP_055423821.1 | -
PSD120: Phosphatidylserine decarboxylase (n-C12:0) | H+ + Phosphatidylserine (didodecanoyl, n-C12:0) -> CO2 + Phosphatidylethanolamine (didodecanoyl, n-C12:0) | cytosol | 4.1.1.65 | WP_055423822.1 | -
PAPA120: Phosphatidate phosphatase (n-C12:0) | H2O + 1,2-didodecanoyl-sn-glycerol 3-phosphate -> 1,2-Diacyl-sn-glycerol (didodecanoyl, n-C12:0) + Phosphate | cytosol | - | - | -
DAGK120: Diacylglycerol kinase (n-C12:0) | 1,2-Diacyl-sn-glycerol (didodecanoyl, n-C12:0) + ATP -> ADP + H+ + 1,2-didodecanoyl-sn-glycerol 3-phosphate | cytosol | - | WP_055422835.1 | -
ACPPAT140: Acyl-(acyl carrier protein):phosphate acyltransferase (C14:0) | H+ + Myristoyl-ACP (n-C14:0ACP) + Phosphate -> Acyl carrier protein + Tetradecanoyl-phosphate (n-C14:0) | cytosol | - | WP_055424164.1 or (WP_055424164.1 and WP_055424167.1) | -
APG3PAT140: Acyl-phosphate:glycerol-3-phosphate acyltransferase (C14:0) | Glycerol 3-phosphate + Tetradecanoyl-phosphate (n-C14:0) -> 1-tetradecanoyl-sn-glycerol 3-phosphate + H+ + Phosphate | cytosol | - | WP_055424020.1 | -
AGPAT140: 1-tetradecanoyl-sn-glycerol 3-phosphate O-acyltransferase (n-C14:0) | 1-tetradecanoyl-sn-glycerol 3-phosphate + Myristoyl-ACP (n-C14:0ACP) -> Acyl carrier protein + 1,2-ditetradecanoyl-sn-glycerol 3-phosphate | cytosol | 2.3.1.51 | WP_055422604.1 or WP_055422959.1 | -
DASYN140: CDP-diacylglycerol synthetase (n-C14:0) | CTP + H+ + 1,2-ditetradecanoyl-sn-glycerol 3-phosphate -> CDP-1,2-ditetradecanoylglycerol + Diphosphate | cytosol | 2.7.7.41 | - | -
PGSA140: Phosphatidylglycerol synthase (n-C14:0) | CDP-1,2-ditetradecanoylglycerol + Glycerol 3-phosphate -> CMP + H+ + Phosphatidylglycerophosphate (ditetradecanoyl, n-C14:0) | cytosol | - | - | -
PGPP140: Phosphatidylglycerol phosphate phosphatase (n-C14:0) | H2O + Phosphatidylglycerophosphate (ditetradecanoyl, n-C14:0) -> Phosphatidylglycerol (ditetradecanoyl, n-C14:0) + Phosphate | cytosol | - | WP_055423907.1 | -
PAPA140: Phosphatidate phosphatase (n-C14:0) | H2O + 1,2-ditetradecanoyl-sn-glycerol 3-phosphate -> 1,2-Diacyl-sn-glycerol (ditetradecanoyl, n-C14:0) + Phosphate | cytosol | - | - | -
DAGK140: Diacylglycerol kinase (n-C14:0) | 1,2-Diacyl-sn-glycerol (ditetradecanoyl, n-C14:0) + ATP -> ADP + H+ + 1,2-ditetradecanoyl-sn-glycerol 3-phosphate | cytosol | - | WP_055422835.1 | -
ACPPAT141: Acyl-(acyl carrier protein):phosphate acyltransferase (C14:1) | H+ + Phosphate + Cis-tetradec-7-enoyl-[acyl-carrier protein] (n-C14:1) -> Acyl carrier protein + Tetradecanoyl-phosphate (n-C14:1) | cytosol | - | WP_055424164.1 or (WP_055424164.1 and WP_055424167.1) | -
APG3PAT141: Acyl-phosphate:glycerol-3-phosphate acyltransferase (C14:1) | Glycerol 3-phosphate + Tetradecanoyl-phosphate (n-C14:1) -> 1-tetradec-7-enoyl-sn-glycerol 3-phosphate + H+ + Phosphate | cytosol | - | WP_055424020.1 | -
AGPAT141: 1-tetradec-7-enoyl-sn-glycerol 3-phosphate O-acyltransferase (n-C14:1) | 1-tetradec-7-enoyl-sn-glycerol 3-phosphate + Cis-tetradec-7-enoyl-[acyl-carrier protein] (n-C14:1) -> Acyl carrier protein + 1,2-ditetradec-7-enoyl-sn-glycerol 3-phosphate | cytosol | 2.3.1.51 | WP_055422959.1 | -
DASYN141: CDP-diacylglycerol synthetase (n-C14:1) | CTP + H+ + 1,2-ditetradec-7-enoyl-sn-glycerol 3-phosphate -> CDP-1,2-ditetradec-7-enoylglycerol + Diphosphate | cytosol | 2.7.7.41 | - | -
PGSA141: Phosphatidylglycerol synthase (n-C14:1) | CDP-1,2-ditetradec-7-enoylglycerol + Glycerol 3-phosphate -> CMP + H+ + Phosphatidylglycerophosphate (ditetradec-7-enoyl, n-C14:1) | cytosol | - | - | -
PGPP141: Phosphatidylglycerol phosphate phosphatase (n-C14:1) | H2O + Phosphatidylglycerophosphate (ditetradec-7-enoyl, n-C14:1) -> Phosphatidylglycerol (ditetradec-7-enoyl, n-C14:1) + Phosphate | cytosol | - | WP_055423907.1 | -
PAPA141: Phosphatidate phosphatase (n-C14:1) | H2O + 1,2-ditetradec-7-enoyl-sn-glycerol 3-phosphate -> 1,2-Diacyl-sn-glycerol (ditetradec-7-enoyl, n-C14:1) + Phosphate | cytosol | - | - | -
DAGK141: Diacylglycerol kinase (n-C14:1) | 1,2-Diacyl-sn-glycerol (ditetradec-7-enoyl, n-C14:1) + ATP -> ADP + H+ + 1,2-ditetradec-7-enoyl-sn-glycerol 3-phosphate | cytosol | - | WP_055422835.1 | -
ACPPAT160: Acyl-(acyl carrier protein):phosphate acyltransferase (C16:0) | H+ + Palmitoyl-ACP (n-C16:0ACP) + Phosphate -> Acyl carrier protein + Hexadecanoyl-phosphate (n-C16:0) | cytosol | - | WP_055424164.1 or (WP_055424164.1 and WP_055424167.1) | -
APG3PAT160: Acyl-phosphate:glycerol-3-phosphate acyltransferase (C16:0) | Glycerol 3-phosphate + Hexadecanoyl-phosphate (n-C16:0) -> 1-hexadecanoyl-sn-glycerol 3-phosphate + H+ + Phosphate | cytosol | - | WP_055424020.1 | -
AGPAT160: 1-hexadecanoyl-sn-glycerol 3-phosphate O-acyltransferase (n-C16:0) | 1-hexadecanoyl-sn-glycerol 3-phosphate + Palmitoyl-ACP (n-C16:0ACP) -> Acyl carrier protein + 1,2-dihexadecanoyl-sn-glycerol 3-phosphate | cytosol | 2.3.1.51 | WP_055422604.1 or WP_055422959.1 | -
DASYN160: CDP-diacylglycerol synthetase (n-C16:0) | CTP + H+ + 1,2-dihexadecanoyl-sn-glycerol 3-phosphate -> CDP-1,2-dihexadecanoylglycerol + Diphosphate | cytosol | 2.7.7.41 | WP_055423710.1 | -
CDPPT160 | CDP-1,2-dihexadecanoylglycerol + Myo-Inositol -> CMP + H+ + Phosphatidyl 1D myo inositol | cytosol | - | - | -
PGSA160: Phosphatidylglycerol synthase (n-C16:0) | CDP-1,2-dihexadecanoylglycerol + Glycerol 3-phosphate -> CMP + H+ + Phosphatidylglycerophosphate (dihexadecanoyl, n-C16:0) | cytosol | 2.7.8.5 | WP_055424182.1 | -
PGPP160: Phosphatidylglycerol phosphate phosphatase (n-C16:0) | H2O + Phosphatidylglycerophosphate (dihexadecanoyl, n-C16:0) -> Phosphatidylglycerol (dihexadecanoyl, n-C16:0) + Phosphate | cytosol | 3.1.3.27 | WP_055423907.1 | -
PSSA160: Phosphatidylserine syntase (n-C16:0) | CDP-1,2-dihexadecanoylglycerol + L-Serine -> CMP + H+ + Phosphatidylserine (dihexadecanoyl, n-C16:0) | cytosol | 2.7.8.8 | WP_055423821.1 | -
PSD160: Phosphatidylserine decarboxylase (n-C16:0) | H+ + Phosphatidylserine (dihexadecanoyl, n-C16:0) -> CO2 + Phosphatidylethanolamine (dihexadecanoyl, n-C16:0) | cytosol | 4.1.1.65 | WP_055423822.1 | -
ACPPAT161: Acyl-(acyl carrier protein):phosphate acyltransferase (C16:1) | H+ + Cis-hexadec-9-enoyl-[acyl-carrier protein] (n-C16:1) + Phosphate -> Acyl carrier protein + Hexadecanoyl-phosphate (n-C16:1) | cytosol | - | WP_055424164.1 or (WP_055424164.1 and WP_055424167.1) | -
APG3PAT161: Acyl-phosphate:glycerol-3-phosphate acyltransferase (C16:1) | Glycerol 3-phosphate + Hexadecanoyl-phosphate (n-C16:1) -> 1-hexadec-9-enoyl-sn-glycerol 3-phosphate + H+ + Phosphate | cytosol | - | WP_055424020.1 | -
AGPAT161: 1-hexadec-7-enoyl-sn-glycerol 3-phosphate O-acyltransferase (n-C16:1) | 1-hexadec-9-enoyl-sn-glycerol 3-phosphate + Cis-hexadec-9-enoyl-[acyl-carrier protein] (n-C16:1) -> Acyl carrier protein + 1,2-dihexadec-9-enoyl-sn-glycerol 3-phosphate | cytosol | 2.3.1.51 | WP_055422604.1 or WP_055422959.1 | -
DASYN161: CDP-diacylglycerol synthetase (n-C16:1) | CTP + H+ + 1,2-dihexadec-9-enoyl-sn-glycerol 3-phosphate -> CDP-1,2-dihexadec-9-enoylglycerol + Diphosphate | cytosol | 2.7.7.41 | WP_055423710.1 | -
PGSA161: Phosphatidylglycerol synthase (n-C16:1) | CDP-1,2-dihexadec-9-enoylglycerol + Glycerol 3-phosphate -> CMP + H+ + Phosphatidylglycerophosphate (dihexadec-9-enoyl, n-C16:1) | cytosol | 2.7.8.5 | WP_055424182.1 | -
PGPP161: Phosphatidylglycerol phosphate phosphatase (n-C16:1) | H2O + Phosphatidylglycerophosphate (dihexadec-9-enoyl, n-C16:1) -> Phosphatidylglycerol (dihexadec-9-enoyl, n-C16:1) + Phosphate | cytosol | 3.1.3.27 | WP_055423907.1 | -
PSSA161: Phosphatidylserine syntase (n-C16:1) | CDP-1,2-dihexadec-9-enoylglycerol + L-Serine -> CMP + H+ + Phosphatidylserine (dihexadec-9-enoyl, n-C16:1) | cytosol | 2.7.8.8 | WP_055423821.1 | -
PSD161: Phosphatidylserine decarboxylase (n-C16:1) | H+ + Phosphatidylserine (dihexadec-9-enoyl, n-C16:1) -> CO2 + Phosphatidylethanolamine (dihexadec-9enoyl, n-C16:1) | cytosol | 4.1.1.65 | WP_055423822.1 | -
PAPA161: Phosphatidate phosphatase (n-C16:1) | H2O + 1,2-dihexadec-9-enoyl-sn-glycerol 3-phosphate -> 1,2-Diacyl-sn-glycerol (dihexadec-9-enoyl, n-C16:1) + Phosphate | cytosol | - | - | -
DAGK161: Diacylglycerol kinase (n-C16:1) | 1,2-Diacyl-sn-glycerol (dihexadec-9-enoyl, n-C16:1) + ATP -> ADP + H+ + 1,2-dihexadec-9-enoyl-sn-glycerol 3-phosphate | cytosol | - | WP_055422835.1 | -
ACPPAT180: Acyl-(acyl carrier protein):phosphate acyltransferase (C18:0) | H+ + Octadecanoyl-ACP (n-C18:0ACP) + Phosphate -> Acyl carrier protein + Octadecanoyl-phosphate (n-C18:0) | cytosol | - | WP_055424164.1 or (WP_055424164.1 and WP_055424167.1) | -
APG3PAT180: Acyl-phosphate:glycerol-3-phosphate acyltransferase (C18:0) | Glycerol 3-phosphate + Octadecanoyl-phosphate (n-C18:0) -> 1-octadecanoyl-sn-glycerol 3-phosphate + H+ + Phosphate | cytosol | - | WP_055424020.1 | -
AGPAT180: 1-octadecanoyl-sn-glycerol 3-phosphate O-acyltransferase (n-C18:0) | 1-octadecanoyl-sn-glycerol 3-phosphate + Octadecanoyl-ACP (n-C18:0ACP) -> Acyl carrier protein + 1,2-dioctadecanoyl-sn-glycerol 3-phosphate | cytosol | 2.3.1.51 | WP_055422604.1 or WP_055422959.1 | -
DASYN180: CDP-diacylglycerol synthetase (n-C18:0) | CTP + H+ + 1,2-dioctadecanoyl-sn-glycerol 3-phosphate -> CDP-1,2-dioctadecanoylglycerol + Diphosphate | cytosol | 2.7.7.41 | WP_055423710.1 | -
PGSA180: Phosphatidylglycerol synthase (n-C18:0) | CDP-1,2-dioctadecanoylglycerol + Glycerol 3-phosphate -> CMP + H+ + Phosphatidylglycerophosphate (dioctadecanoyl, n-C18:0) | cytosol | 2.7.8.5 | WP_055424182.1 | -
PGPP180: Phosphatidylglycerol phosphate phosphatase (n-C18:0) | H2O + Phosphatidylglycerophosphate (dioctadecanoyl, n-C18:0) -> Phosphatidylglycerol (dioctadecanoyl, n-C18:0) + Phosphate | cytosol | 3.1.3.27 | WP_055423907.1 | -
PSSA180: Phosphatidylserine syntase (n-C18:0) | CDP-1,2-dioctadecanoylglycerol + L-Serine -> CMP + H+ + Phosphatidylserine (dioctadecanoyl, n-C18:0) | cytosol | 2.7.8.8 | WP_055423821.1 | -
PSD180: Phosphatidylserine decarboxylase (n-C18:0) | H+ + Phosphatidylserine (dioctadecanoyl, n-C18:0) -> CO2 + Phosphatidylethanolamine (dioctadecanoyl, n-C18:0) | cytosol | 4.1.1.65 | WP_055423822.1 | -
PAPA180: Phosphatidate phosphatase (n-C18:0) | H2O + 1,2-dioctadecanoyl-sn-glycerol 3-phosphate -> 1,2-Diacyl-sn-glycerol (dioctadecanoyl, n-C18:0) + Phosphate | cytosol | - | - | -
DAGK180: Diacylglycerol kinase (n-C18:0) | 1,2-Diacyl-sn-glycerol (dioctadecanoyl, n-C18:0) + ATP -> ADP + H+ + 1,2-dioctadecanoyl-sn-glycerol 3-phosphate | cytosol | - | WP_055422835.1 | -
ACPPAT181: Acyl-(acyl carrier protein):phosphate acyltransferase (C18:1) | H+ + Cis-octadec-11-enoyl-[acyl-carrier protein] (n-C18:1) + Phosphate -> Acyl carrier protein + Octadecanoyl-phosphate (n-C18:1) | cytosol | - | WP_055424164.1 or (WP_055424164.1 and WP_055424167.1) | -
APG3PAT181: Acyl-phosphate:glycerol-3-phosphate acyltransferase (C18:1) | Glycerol 3-phosphate + Octadecanoyl-phosphate (n-C18:1) -> 1-octadec-11-enoyl-sn-glycerol 3-phosphate + H+ + Phosphate | cytosol | - | WP_055424020.1 | -
AGPAT181: 1-octadec-7-enoyl-sn-glycerol 3-phosphate O-acyltransferase (n-C18:1) | 1-octadec-11-enoyl-sn-glycerol 3-phosphate + Cis-octadec-11-enoyl-[acyl-carrier protein] (n-C18:1) -> Acyl carrier protein + 1,2-dioctadec-11-enoyl-sn-glycerol 3-phosphate | cytosol | 2.3.1.51 | WP_055422604.1 or WP_055422959.1 | -
DASYN181: CDP-diacylglycerol synthetase (n-C18:1) | CTP + H+ + 1,2-dioctadec-11-enoyl-sn-glycerol 3-phosphate -> CDP-1,2-dioctadec-11-enoylglycerol + Diphosphate | cytosol | 2.7.7.41 | WP_055423710.1 | -
PGSA181: Phosphatidylglycerol synthase (n-C18:1) | CDP-1,2-dioctadec-11-enoylglycerol + Glycerol 3-phosphate -> CMP + H+ + Phosphatidylglycerophosphate (dioctadec-11-enoyl, n-C18:1) | cytosol | 2.7.8.5 | WP_055424182.1 | -
PGPP181: Phosphatidylglycerol phosphate phosphatase (n-C18:1) | H2O + Phosphatidylglycerophosphate (dioctadec-11-enoyl, n-C18:1) -> Phosphatidylglycerol (dioctadec-11-enoyl, n-C18:1) + Phosphate | cytosol | 3.1.3.27 | WP_055423907.1 | -
PSSA181: Phosphatidylserine syntase (n-C18:1) | CDP-1,2-dioctadec-11-enoylglycerol + L-Serine -> CMP + H+ + Phosphatidylserine (dioctadec-11-enoyl, n-C18:1) | cytosol | 2.7.8.8 | WP_055423821.1 | -
PSD181: Phosphatidylserine decarboxylase (n-C18:1) | H+ + Phosphatidylserine (dioctadec-11-enoyl, n-C18:1) -> CO2 + Phosphatidylethanolamine (dioctadec-11-enoyl, n-C18:1) | cytosol | 4.1.1.65 | WP_055423822.1 | -
PAPA181: Phosphatidate phosphatase (n-C18:1) | H2O + 1,2-dioctadec-11-enoyl-sn-glycerol 3-phosphate -> 1,2-Diacyl-sn-glycerol (dioctadec-11-enoyl, n-C18:1) + Phosphate | cytosol | - | - | -
DAGK181: Diacylglycerol kinase (n-C18:1) | 1,2-Diacyl-sn-glycerol (dioctadec-11-enoyl, n-C18:1) + ATP -> ADP + H+ + 1,2-dioctadec-11-enoyl-sn-glycerol 3-phosphate | cytosol | - | WP_055422835.1 | -
DAGK160: Diacylglycerol kinase (n-C16:0) | 1,2-Diacyl-sn-glycerol (dihexadecanoyl, n-C16:0) + ATP -> ADP + H+ + 1,2-dihexadecanoyl-sn-glycerol 3-phosphate | cytosol | 2.7.1.107 | WP_055422835.1 | -
GPDDA1pp: Glycerophosphodiester phosphodiesterase (Glycerophosphocholine) | Sn-Glycero-3-phosphocholine + H2O -> Choline + Glycerol 3-phosphate + H+ | periplasm | 3.1.4.46 | - | -
GPDDA3pp: Glycerophosphodiester phosphodiesterase (Glycerophosphoserine) | Glycerophosphoserine + H2O -> Glycerol 3-phosphate + H+ + L-Serine | periplasm | 3.1.4.46 | - | -
GPDDA5pp: Glycerophosphodiester phosphodiesterase (Glycerophosphoinositol) | Sn-Glycero-3-phospho-1-inositol + H2O -> Glycerol 3-phosphate + H+ + Myo-Inositol | periplasm | 3.1.4.44 | - | -
LPLIPAL2A120: Lysophospholipase L2 (2-acylglycerophosphotidate, n-C12:0) | 2-dodecanoyl-sn-glycerol 3-phosphate + H2O -> Dodecanoate (n-C12:0) + Glycerol 3-phosphate + 2 H+ | cytosol | 3.1.1.5 | - | -
2AGPEAT120: 2-acyl-glycerophospho-ethanolamine acyltransferase (n-C12:0) | 2-Acyl-sn-glycero-3-phosphoethanolamine (n-C12:0) + ATP + Dodecanoate (n-C12:0) -> AMP + Phosphatidylethanolamine (didodecanoyl, n-C12:0) + Diphosphate | cytosol | - | WP_055423083.1 | -
2AGPGAT120: 2-acyl-glycerophospho-glycerol acyltransferase (n-C12:0) | 2-Acyl-sn-glycero-3-phosphoglycerol (n-C12:0) + ATP + Dodecanoate (n-C12:0) -> AMP + Phosphatidylglycerol (didodecanoyl, n-C12:0) + Diphosphate | cytosol | - | WP_055423083.1 | -
G3PD1: Glycerol-3-phosphate dehydrogenase (NAD) | Glycerol 3-phosphate + NAD+ <-> Dihydroxyacetone phosphate + H+ + NADH | cytosol | 1.1.1.94 | WP_055423787.1 | -
G3PD2_1: Glycerol-3-phosphate dehydrogenase (NADP) | Dihydroxyacetone phosphate + H+ + NADPH -> Glycerol 3-phosphate + NADP+ | cytosol | 1.1.1.94 | WP_055423787.1 | -
LPLIPAL2A141: Lysophospholipase L2 (2-acylglycerophosphotidate, n-C14:1) | 2-tetradec-7-enoyl-sn-glycerol 3-phosphate + H2O -> Glycerol 3-phosphate + 2 H+ + Tetradecenoate (n-C14:1) | cytosol | 3.1.1.5 | - | -
2AGPEAT141: 2-acyl-glycerophospho-ethanolamine acyltransferase (n-C14:1) | 2-Acyl-sn-glycero-3-phosphoethanolamine (n-C14:1) + ATP + Tetradecenoate (n-C14:1) -> AMP + Phosphatidylethanolamine (ditetradec-7-enoyl, n-C14:1) + Diphosphate | cytosol | - | WP_055423083.1 | -
2AGPGAT141: 2-acyl-glycerophospho-glycerol acyltransferase (n-C14:1) | 2-Acyl-sn-glycero-3-phosphoglycerol (n-C14:1) + ATP + Tetradecenoate (n-C14:1) -> AMP + Phosphatidylglycerol (ditetradec-7-enoyl, n-C14:1) + Diphosphate | cytosol | - | WP_055423083.1 | -
LPLIPAL2A181: Lysophospholipase L2 (2-acylglycerophosphotidate, n-C18:1) | 2-octadec-11-enoyl-sn-glycerol 3-phosphate + H2O -> Glycerol 3-phosphate + 2 H+ + Octadecenoate (n-C18:1) | cytosol | - | - | -
2AGPEAT181: 2-acyl-glycerophospho-ethanolamine acyltransferase (n-C18:1) | 2-Acyl-sn-glycero-3-phosphoethanolamine (n-C18:1) + ATP + Octadecenoate (n-C18:1) -> AMP + Phosphatidylethanolamine (dioctadec-11-enoyl, n-C18:1) + Diphosphate | cytosol | - | WP_055423083.1 | -
2AGPGAT181: 2-acyl-glycerophospho-glycerol acyltransferase (n-C18:1) | 2-Acyl-sn-glycero-3-phosphoglycerol (n-C18:1) + ATP + Octadecenoate (n-C18:1) -> AMP + Phosphatidylglycerol (dioctadec-11-enoyl, n-C18:1) + Diphosphate | cytosol | - | WP_055423083.1 | -
PGPP120pp: Phosphatidylglycerol phosphate phosphatase (periplasm, n-C14:0) | H2O + Phosphatidylglycerophosphate (didodecanoyl, n-C12:0) -> Phosphatidylglycerol (didodecanoyl, n-C12:0) + Phosphate | periplasm | 3.1.3.27 | WP_055423907.1 | -
CLPNS120pp: Cardiolipin synthase (periplasmic, n-C12:0) | 2 Phosphatidylglycerol (didodecanoyl, n-C12:0) <-> Cardiolipin (tetradodecanoyl, n-C12:0) + Glycerol | periplasm | - | WP_055422727.1 | -
CLPNH120pp: Cardiolipin hydrolase (periplasm, n-C12:0) | Cardiolipin (tetradodecanoyl, n-C12:0) + H2O -> H+ + 1,2-didodecanoyl-sn-glycerol 3-phosphate + Phosphatidylglycerol (didodecanoyl, n-C12:0) | periplasm | - | - | -
PLIPA1A120pp: Phospholipase A1 (phosphatidate, n-C12:0) (periplasm) | H2O + 1,2-didodecanoyl-sn-glycerol 3-phosphate -> 2-dodecanoyl-sn-glycerol 3-phosphate + Dodecanoate (n-C12:0) | periplasm | 3.1.1.32 | - | -
PLIPA1G120pp: Phospholipase A1 (phosphatidylglycerol, n-C12:0) (periplasm) | H2O + Phosphatidylglycerol (didodecanoyl, n-C12:0) -> 2-Acyl-sn-glycero-3-phosphoglycerol (n-C12:0) + Dodecanoate (n-C12:0) + H+ | periplasm | - | - | -
CLPNS140pp: Cardiolipin synthase (periplasmic, n-C14:0) | 2 Phosphatidylglycerol (ditetradecanoyl, n-C14:0) <-> Cardiolipin (tetratetradecanoyl, n-C14:0) + Glycerol | periplasm | - | WP_055422727.1 | -
CLPNH140pp: Cardiolipin hydrolase (periplasm, n-C14:0) | Cardiolipin (tetratetradecanoyl, n-C14:0) + H2O -> H+ + 1,2-ditetradecanoyl-sn-glycerol 3-phosphate + Phosphatidylglycerol (ditetradecanoyl, n-C14:0) | periplasm | - | - | -
PLIPA2A140pp: Phospholipase A2 (phosphatidate, n-C14:0) (periplasm) | H2O + 1,2-ditetradecanoyl-sn-glycerol 3-phosphate -> 1-tetradecanoyl-sn-glycerol 3-phosphate + H+ + Tetradecanoate (n-C14:0) | periplasm | 3.1.1.4 | - | -
LPLIPAL1A140pp: Lysophospholipase L1 (2-acylglycerophosphotidate, n-C14:0) (periplasm) | 1-tetradecanoyl-sn-glycerol 3-phosphate + H2O -> Glycerol 3-phosphate + H+ + Tetradecanoate (n-C14:0) | periplasm | 3.1.1.5 | WP_082438342.1 | -
PLIPA1G140pp: Phospholipase A1 (phosphatidylglycerol, n-C14:0) (periplasm) | H2O + Phosphatidylglycerol (ditetradecanoyl, n-C14:0) -> 2-Acyl-sn-glycero-3-phosphoglycerol (n-C14:0) + H+ + Tetradecanoate (n-C14:0) | periplasm | - | - | -
CLPNS141pp: Cardiolipin synthase (periplasmic, n-C14:1) | 2 Phosphatidylglycerol (ditetradec-7-enoyl, n-C14:1) <-> Cardiolipin (tetratetradec-7-enoyl, n-C14:1) + Glycerol | periplasm | - | WP_055422727.1 | -
CLPNH141pp: Cardiolipin hydrolase (periplasm, n-C14:1) | Cardiolipin (tetratetradec-7-enoyl, n-C14:1) + H2O -> H+ + 1,2-ditetradec-7-enoyl-sn-glycerol 3-phosphate + Phosphatidylglycerol (ditetradec-7-enoyl, n-C14:1) | periplasm | - | - | -
PLIPA1A141pp: Phospholipase A1 (phosphatidate, n-C14:1) (periplasm) | H2O + 1,2-ditetradec-7-enoyl-sn-glycerol 3-phosphate -> 2-tetradec-7-enoyl-sn-glycerol 3-phosphate + Tetradecenoate (n-C14:1) | periplasm | 3.1.1.32 | - | -
PLIPA1G141pp: Phospholipase A1 (phosphatidylglycerol, n-C14:1) (periplasm) | H2O + Phosphatidylglycerol (ditetradec-7-enoyl, n-C14:1) -> 2-Acyl-sn-glycero-3-phosphoglycerol (n-C14:1) + H+ + Tetradecenoate (n-C14:1) | periplasm | - | - | -
PLIPA2G141pp: Phospholipase A2 (phosphatidylglycerol, n-C14:1) (periplasm) | H2O + Phosphatidylglycerol (ditetradec-7-enoyl, n-C14:1) -> 1-Acyl-sn-glycero-3-phosphoglycerol (n-C14:1) + H+ + Tetradecenoate (n-C14:1) | periplasm | - | - | -
LPLIPAL1G141pp: Lysophospholipase L1 (2-acylglycerophosphoglycerol, n-C14:1) (periplasm) | 1-Acyl-sn-glycero-3-phosphoglycerol (n-C14:1) + H2O -> Glycerophosphoglycerol + H+ + Tetradecenoate (n-C14:1) | periplasm | - | WP_082438342.1 | -
CLPNS160pp: Cardiolipin synthase (periplasmic, n-C16:0) | 2 Phosphatidylglycerol (dihexadecanoyl, n-C16:0) <-> Cardiolipin (tetrahexadecanoyl, n-C16:0) + Glycerol | periplasm | - | WP_055422727.1 | -
CLPNH160pp: Cardiolipin hydrolase (periplasm, n-C16:0) | Cardiolipin (tetrahexadecanoyl, n-C16:0) + H2O -> H+ + 1,2-dihexadecanoyl-sn-glycerol 3-phosphate + Phosphatidylglycerol (dihexadecanoyl, n-C16:0) | periplasm | - | - | -
PLIPA2A160pp: Phospholipase A2 (phosphatidate, n-C16:0) (periplasm) | H2O + 1,2-dihexadecanoyl-sn-glycerol 3-phosphate -> 1-hexadecanoyl-sn-glycerol 3-phosphate + H+ + Hexadecanoate (n-C16:0) | periplasm | 3.1.1.4 | - | -
LPLIPAL1A160pp: Lysophospholipase L1 (2-acylglycerophosphotidate, n-C16:0) (periplasm) | 1-hexadecanoyl-sn-glycerol 3-phosphate + H2O -> Glycerol 3-phosphate + H+ + Hexadecanoate (n-C16:0) | periplasm | 3.1.1.5 | WP_082438342.1 | -
PLIPA1G160pp: Phospholipase A1 (phosphatidylglycerol, n-C16:0) (periplasm) | H2O + Phosphatidylglycerol (dihexadecanoyl, n-C16:0) -> 2-Acyl-sn-glycero-3-phosphoglycerol (n-C16:0) + H+ + Hexadecanoate (n-C16:0) | periplasm | - | - | -
CLPNS161pp: Cardiolipin synthase (periplasmic, n-C16:1) | 2 Phosphatidylglycerol (dihexadec-9-enoyl, n-C16:1) <-> Cardiolipin (tetrahexadec-9-enoyl, n-C16:1) + Glycerol | periplasm | - | WP_055422727.1 | -
CLPNH161pp: Cardiolipin hydrolase (periplasm, n-C16:1) | Cardiolipin (tetrahexadec-9-enoyl, n-C16:1) + H2O -> H+ + 1,2-dihexadec-9-enoyl-sn-glycerol 3-phosphate + Phosphatidylglycerol (dihexadec-9-enoyl, n-C16:1) | periplasm | - | - | -
PLIPA2A161pp: Phospholipase A2 (phosphatidate, n-C16:1) (periplasm) | H2O + 1,2-dihexadec-9-enoyl-sn-glycerol 3-phosphate -> 1-hexadec-9-enoyl-sn-glycerol 3-phosphate + H+ + Hexadecenoate (n-C16:1) | periplasm | - | - | -
LPLIPAL1A161pp: Lysophospholipase L1 (2-acylglycerophosphotidate, n-C16:1) (periplasm) | 1-hexadec-9-enoyl-sn-glycerol 3-phosphate + H2O -> Glycerol 3-phosphate + H+ + Hexadecenoate (n-C16:1) | periplasm | - | WP_082438342.1 | -
PLIPA1G161pp: Phospholipase A1 (phosphatidylglycerol, n-C16:1) (periplasm) | H2O + Phosphatidylglycerol (dihexadec-9-enoyl, n-C16:1) -> 2-Acyl-sn-glycero-3-phosphoglycerol (n-C16:1) + H+ + Hexadecenoate (n-C16:1) | periplasm | - | - | -
CLPNS180pp: Cardiolipin synthase (periplasmic, n-C18:0) | 2 Phosphatidylglycerol (dioctadecanoyl, n-C18:0) <-> Cardiolipin (tetraoctadecanoyl, n-C18:0) + Glycerol | periplasm | - | WP_055422727.1 | -
CLPNH180pp: Cardiolipin hydrolase (periplasm, n-C18:0) | Cardiolipin (tetraoctadecanoyl, n-C18:0) + H2O -> H+ + 1,2-dioctadecanoyl-sn-glycerol 3-phosphate + Phosphatidylglycerol (dioctadecanoyl, n-C18:0) | periplasm | - | - | -
PLIPA2A180pp: Phospholipase A2 (phosphatidate, n-C18:0) (periplasm) | H2O + 1,2-dioctadecanoyl-sn-glycerol 3-phosphate -> 1-octadecanoyl-sn-glycerol 3-phosphate + H+ + Octadecanoate (n-C18:0) | periplasm | 3.1.1.4 | - | -
LPLIPAL1A180pp: Lysophospholipase L1 (2-acylglycerophosphotidate, n-C18:0) (periplasm) | 1-octadecanoyl-sn-glycerol 3-phosphate + H2O -> Glycerol 3-phosphate + H+ + Octadecanoate (n-C18:0) | periplasm | 3.1.1.5 | WP_082438342.1 | -
PLIPA1G180pp: Phospholipase A1 (phosphatidylglycerol, n-C18:0) (periplasm) | H2O + Phosphatidylglycerol (dioctadecanoyl, n-C18:0) -> 2-Acyl-sn-glycero-3-phosphoglycerol (n-C18:0) + H+ + Octadecanoate (n-C18:0) | periplasm | - | - | -
CLPNS181pp: Cardiolipin synthase (periplasmic, n-C18:1) | 2 Phosphatidylglycerol (dioctadec-11-enoyl, n-C18:1) <-> Cardiolipin (tetraoctadec-11-enoyl, n-C18:1) + Glycerol | periplasm | - | WP_055422727.1 | -
CLPNH181pp: Cardiolipin hydrolase (periplasm, n-C18:1) | Cardiolipin (tetraoctadec-11-enoyl, n-C18:1) + H2O -> H+ + 1,2-dioctadec-11-enoyl-sn-glycerol 3-phosphate + Phosphatidylglycerol (dioctadec-11-enoyl, n-C18:1) | periplasm | - | - | -
PLIPA1A181pp: Phospholipase A1 (phosphatidate, n-C18:1) (periplasm) | H2O + 1,2-dioctadec-11-enoyl-sn-glycerol 3-phosphate -> 2-octadec-11-enoyl-sn-glycerol 3-phosphate + Octadecenoate (n-C18:1) | periplasm | - | - | -
PLIPA1G181pp: Phospholipase A1 (phosphatidylglycerol, n-C18:1) (periplasm) | H2O + Phosphatidylglycerol (dioctadec-11-enoyl, n-C18:1) -> 2-Acyl-sn-glycero-3-phosphoglycerol (n-C18:1) + H+ + Octadecenoate (n-C18:1) | periplasm | - | - | -
PGPP140pp: Phosphatidylglycerol phosphate phosphatase (periplasm, n-C14:0) | H2O + Phosphatidylglycerophosphate (ditetradecanoyl, n-C14:0) -> Phosphatidylglycerol (ditetradecanoyl, n-C14:0) + Phosphate | periplasm | - | WP_055423907.1 | -
PGPP141pp: Phosphatidylglycerol phosphate phosphatase (periplasm, n-C14:1) | H2O + Phosphatidylglycerophosphate (ditetradec-7-enoyl, n-C14:1) -> Phosphatidylglycerol (ditetradec-7-enoyl, n-C14:1) + Phosphate | periplasm | - | WP_055423907.1 | -
PGPP160pp: Phosphatidylglycerol phosphate phosphatase (periplasm, n-C16:0) | H2O + Phosphatidylglycerophosphate (dihexadecanoyl, n-C16:0) -> Phosphatidylglycerol (dihexadecanoyl, n-C16:0) + Phosphate | periplasm | 3.1.3.27 | WP_055423907.1 | -
PGPP161pp: Phosphatidylglycerol phosphate phosphatase (periplasm, n-C16:1) | H2O + Phosphatidylglycerophosphate (dihexadec-9-enoyl, n-C16:1) -> Phosphatidylglycerol (dihexadec-9-enoyl, n-C16:1) + Phosphate | periplasm | 3.1.3.27 | WP_055423907.1 | -
PGPP180pp: Phosphatidylglycerol phosphate phosphatase (periplasm, n-C18:0) | H2O + Phosphatidylglycerophosphate (dioctadecanoyl, n-C18:0) -> Phosphatidylglycerol (dioctadecanoyl, n-C18:0) + Phosphate | periplasm | 3.1.3.27 | WP_055423907.1 | -
PGPP181pp: Phosphatidylglycerol phosphate phosphatase (periplasm, n-C18:1) | H2O + Phosphatidylglycerophosphate (dioctadec-11-enoyl, n-C18:1) -> Phosphatidylglycerol (dioctadec-11-enoyl, n-C18:1) + Phosphate | periplasm | 3.1.3.27 | WP_055423907.1 | -
PLIPA1E120pp: Phospholipase A1 (phosphatidylethanolamine, n-C12:0) (periplasm) | H2O + Phosphatidylethanolamine (didodecanoyl, n-C12:0) -> 2-Acyl-sn-glycero-3-phosphoethanolamine (n-C12:0) + Dodecanoate (n-C12:0) + H+ | periplasm | - | - | -
PLIPA1E140pp: Phospholipase A1 (phosphatidylethanolamine, n-C14:0) (periplasm) | H2O + Phosphatidylethanolamine (ditetradecanoyl, n-C14:0) -> 2-Acyl-sn-glycero-3-phosphoethanolamine (n-C14:0) + H+ + Tetradecanoate (n-C14:0) | periplasm | - | - | -
PLIPA1E141pp: Phospholipase A1 (phosphatidylethanolamine, n-C14:1) (periplasm) | H2O + Phosphatidylethanolamine (ditetradec-7-enoyl, n-C14:1) -> 2-Acyl-sn-glycero-3-phosphoethanolamine (n-C14:1) + H+ + Tetradecenoate (n-C14:1) | periplasm | - | - | -
PLIPA1E160pp: Phospholipase A1 (phosphatidylethanolamine, n-C16:0) (periplasm) | H2O + Phosphatidylethanolamine (dihexadecanoyl, n-C16:0) -> 2-Acyl-sn-glycero-3-phosphoethanolamine (n-C16:0) + H+ + Hexadecanoate (n-C16:0) | periplasm | 3.1.1.32 | - | -
PLIPA1E161pp: Phospholipase A1 (phosphatidylethanolamine, n-C16:1) (periplasm) | H2O + Phosphatidylethanolamine (dihexadec-9enoyl, n-C16:1) -> 2-Acyl-sn-glycero-3-phosphoethanolamine (n-C16:1) + H+ + Hexadecenoate (n-C16:1) | periplasm | - | - | -
PLIPA1E180pp: Phospholipase A1 (phosphatidylethanolamine, n-C18:0) (periplasm) | H2O + Phosphatidylethanolamine (dioctadecanoyl, n-C18:0) -> 2-Acyl-sn-glycero-3-phosphoethanolamine (n-C18:0) + H+ + Octadecanoate (n-C18:0) | periplasm | 3.1.1.32 | - | -
PLIPA1E181pp: Phospholipase A1 (phosphatidylethanolamine, n-C18:1) (periplasm) | H2O + Phosphatidylethanolamine (dioctadec-11-enoyl, n-C18:1) -> 2-Acyl-sn-glycero-3-phosphoethanolamine (n-C18:1) + H+ + Octadecenoate (n-C18:1) | periplasm | - | - | -
PLIPA2E120pp: Phospholipase A2 (phosphatidylethanolamine, n-C12:0) (periplasm) | H2O + Phosphatidylethanolamine (didodecanoyl, n-C12:0) -> 1-Acyl-sn-glycero-3-phosphoethanolamine (n-C12:0) + Dodecanoate (n-C12:0) + H+ | periplasm | - | - | -
LPLIPAL1E120pp: Lysophospholipase L1 (2-acylglycerophosphoethanolamine, n-C12:0) (periplasm) | 1-Acyl-sn-glycero-3-phosphoethanolamine (n-C12:0) + H2O -> Dodecanoate (n-C12:0) + Sn-Glycero-3-phosphoethanolamine + H+ | periplasm | - | WP_082438342.1 | -
PLIPA2E160pp: Phospholipase A2 (phosphatidylethanolamine, n-C16:0) (periplasm) | H2O + Phosphatidylethanolamine (dihexadecanoyl, n-C16:0) -> 1-Acyl-sn-glycero-3-phosphoethanolamine (n-C16:0) + H+ + Hexadecanoate (n-C16:0) | periplasm | - | - | -
LPLIPAL1E160pp: Lysophospholipase L1 (2-acylglycerophosphoethanolamine, n-C16:0) (periplasm) | 1-Acyl-sn-glycero-3-phosphoethanolamine (n-C16:0) + H2O -> Sn-Glycero-3-phosphoethanolamine + H+ + Hexadecanoate (n-C16:0) | periplasm | - | WP_082438342.1 | -
PLIPA2E161pp: Phospholipase A2 (phosphatidylethanolamine, n-C16:1) (periplasm) | H2O + Phosphatidylethanolamine (dihexadec-9enoyl, n-C16:1) -> 1-Acyl-sn-glycero-3-phosphoethanolamine (n-C16:1) + H+ + Hexadecenoate (n-C16:1) | periplasm | - | - | -
LPLIPAL1E161pp: Lysophospholipase L1 (2-acylglycerophosphoethanolamine, n-C16:1) (periplasm) | 1-Acyl-sn-glycero-3-phosphoethanolamine (n-C16:1) + H2O -> Sn-Glycero-3-phosphoethanolamine + H+ + Hexadecenoate (n-C16:1) | periplasm | - | WP_082438342.1 | -
PLIPA2E180pp: Phospholipase A2 (phosphatidylethanolamine, n-C18:0) (periplasm) | H2O + Phosphatidylethanolamine (dioctadecanoyl, n-C18:0) -> 1-Acyl-sn-glycero-3-phosphoethanolamine (n-C18:0) + H+ + Octadecanoate (n-C18:0) | periplasm | - | - | -
LPLIPAL1E180pp: Lysophospholipase L1 (2-acylglycerophosphoethanolamine, n-C18:0) (periplasm) | 1-Acyl-sn-glycero-3-phosphoethanolamine (n-C18:0) + H2O -> Sn-Glycero-3-phosphoethanolamine + H+ + Octadecanoate (n-C18:0) | periplasm | - | WP_082438342.1 | -
PLIPA2E181pp: Phospholipase A2 (phosphatidylethanolamine, n-C18:1) (periplasm) | H2O + Phosphatidylethanolamine (dioctadec-11-enoyl, n-C18:1) -> 1-Acyl-sn-glycero-3-phosphoethanolamine (n-C18:1) + H+ + Octadecenoate (n-C18:1) | periplasm | - | - | -
LPLIPAL1E181pp: Lysophospholipase L1 (2-acylglycerophosphoethanolamine, n-C18:1) (periplasm) | 1-Acyl-sn-glycero-3-phosphoethanolamine (n-C18:1) + H2O -> Sn-Glycero-3-phosphoethanolamine + H+ + Octadecenoate (n-C18:1) | periplasm | - | WP_082438342.1 | -